Organism: Lotus japonicus
Source: MapMan bin assignment (MapMan store resource 543)

Genes assigned to this bin (5):
lotjagi1g1v0013000, lotjagi1g1v0622900, lotjagi2g1v0075500, lotjagi4g1v0222600, lotjagi6g1v0139200

MapMan bin: Nucleotide metabolism > pyrimidines > salvage pathway > uridine/cytidine kinase (UCK)
Identifier: 6.2.2.1
Parent bin: Nucleotide metabolism > pyrimidines > salvage pathway
